A KEGG organism pathway
Organism: Hydrogenibacillus sp. N12 (Prokaryotes > Bacteria > Bacilli > Hydrogenibacillus)
The steps and any description are KEGG's general ones. This genome's genes are matched to them by orthology.

[Reactions]
* 1-Hydroxymethylnaphthalene => 1-Naphthaldehyde. 1-Hydroxymethylnaphthalene + NAD+ <=> 1-Naphthaldehyde + NADH + H+ (R06917, EC 1.1.1.1). Catalysed by alcohol dehydrogenase, propanol-preferring: K2M58_04670.
* (2-Naphthyl)methanol => 2-Naphthaldehyde. (2-Naphthyl)methanol + NAD+ <=> 2-Naphthaldehyde + NADH + H+ (R06927, EC 1.1.1.1). Catalysed by alcohol dehydrogenase, propanol-preferring: K2M58_04670.

Name of this pathway: Naphthalene degradation - Hydrogenibacillus sp. N12
KEGG pathway hyi00626
Class: Metabolism > Xenobiotics biodegradation and metabolism
